A KEGG organism pathway
Organism: Paenibacillus nuruki (Prokaryotes > Bacteria > Bacilli > Paenibacillus)
Genes are placed on KEGG's reference pathway by orthology. The organism may not use every step.

Reaction sequence 1:
Step 1: Pyruvate + Thiamin diphosphate => 2-(alpha-Hydroxyethyl)thiamine diphosphate. Pyruvate + Thiamin diphosphate <=> 2-(alpha-Hydroxyethyl)thiamine diphosphate + CO2 (R00014, EC 1.2.4.1). Catalysed by pyruvate dehydrogenase E1 component subunit alpha: pdhA (AASFL403_06230); pyruvate dehydrogenase E1 component subunit beta: acoB (AASFL403_06235).
Step 2: 2-(alpha-Hydroxyethyl)thiamine diphosphate + Enzyme N6-(lipoyl)lysine <=> [Dihydrolipoyllysine-residue acetyltransferase] S-acetyldihydrolipoyllysine + Thiamin diphosphate (R03270, EC 1.2.4.1). Catalysed by pyruvate dehydrogenase E1 component subunit alpha: pdhA; pyruvate dehydrogenase E1 component subunit beta: acoB.
Step 3: [Dihydrolipoyllysine-residue acetyltransferase] S-acetyldihydrolipoyllysine => Acetyl-CoA + Enzyme N6-(dihydrolipoyl)lysine. Acetyl-CoA + Enzyme N6-(dihydrolipoyl)lysine <=> CoA + [Dihydrolipoyllysine-residue acetyltransferase] S-acetyldihydrolipoyllysine (R02569, EC 2.3.1.12). Catalysed by pyruvate dehydrogenase E2 component (dihydrolipoyllysine-residue acetyltransferase): AASFL403_06240.
* Alternative to steps 1-3: Pyruvate => Acetyl-CoA. Pyruvate + CoA + NAD+ <=> Acetyl-CoA + CO2 + NADH + H+ (R00209, EC 1.2.1.104). Catalysed by pyruvate dehydrogenase E1 component subunit alpha: pdhA; pyruvate dehydrogenase E1 component subunit beta: acoB; dihydrolipoyl dehydrogenase: lpdA (AASFL403_04675), lpdA (AASFL403_06245); pyruvate dehydrogenase E2 component (dihydrolipoyllysine-residue acetyltransferase): AASFL403_06240.
Step 4: Enzyme N6-(dihydrolipoyl)lysine <=> Enzyme N6-(lipoyl)lysine. Enzyme N6-(dihydrolipoyl)lysine + NAD+ <=> Enzyme N6-(lipoyl)lysine + NADH + H+ (R07618, EC 1.8.1.4). Catalysed by dihydrolipoyl dehydrogenase: lpdA.

Reaction sequence 2:
Step 1: Octanoyl-[acp] => [Lipoyl-carrier protein E2]-N6-octanoyl-L-lysine. Octanoyl-[acp] + Lipoyl-carrier protein E2 <=> [Lipoyl-carrier protein E2]-N6-octanoyl-L-lysine + Acyl-carrier protein (R12427, EC 2.3.1.181). Catalysed by lipoyl(octanoyl) transferase: lipB (AASFL403_04695).
Step 2: [Lipoyl-carrier protein E2]-N6-octanoyl-L-lysine => Enzyme N6-(dihydrolipoyl)lysine. [Lipoyl-carrier protein E2]-N6-octanoyl-L-lysine + [Fe-S] cluster scaffold protein carrying a [4Fe-4S]2+ cluster + 2 S-Adenosyl-L-methionine + 2 Reduced [2Fe-2S] ferredoxin + 8 H+ <=> Enzyme N6-(dihydrolipoyl)lysine + [Fe-S] cluster scaffold protein + 2 Hydrogen sulfide + 4 Fe2+ + 2 L-Methionine + 2 5'-Deoxyadenosine + 2 Oxidized [2Fe-2S] ferredoxin (R12423, EC 2.8.1.8). Catalysed by lipoyl synthase: lipA (AASFL403_00885).
Step 3: From the substrate of step 1: Octanoyl-[acp] => [Glycine cleavage system H]-N6-octanoyl-L-lysine. Octanoyl-[acp] + Glycine cleavage system H <=> [Glycine cleavage system H]-N6-octanoyl-L-lysine + Acyl-carrier protein (R12428, EC 2.3.1.181). Catalysed by lipoyl(octanoyl) transferase: lipB.
Step 4: [Glycine cleavage system H]-N6-octanoyl-L-lysine => Dihydrolipoylprotein. [Glycine cleavage system H]-N6-octanoyl-L-lysine + [Fe-S] cluster scaffold protein carrying a [4Fe-4S]2+ cluster + 2 S-Adenosyl-L-methionine + 2 Reduced [2Fe-2S] ferredoxin + 8 H+ <=> Dihydrolipoylprotein + [Fe-S] cluster scaffold protein + 2 Hydrogen sulfide + 4 Fe2+ + 2 L-Methionine + 2 5'-Deoxyadenosine + 2 Oxidized [2Fe-2S] ferredoxin (R12424, EC 2.8.1.8). Catalysed by lipoyl synthase: lipA.

Reaction sequence 3:
Step 1: Glycine + Lipoylprotein <=> [Protein]-S8-aminomethyldihydrolipoyllysine + CO2 (R03425, EC 1.4.4.2). Catalysed by glycine cleavage system P protein (glycine dehydrogenase) subunit 1: gcvPA (AASFL403_02365); glycine cleavage system P protein (glycine dehydrogenase) subunit 2: gcvPB (AASFL403_02360).
Step 2: [Protein]-S8-aminomethyldihydrolipoyllysine + Tetrahydrofolate <=> Dihydrolipoylprotein + 5,10-Methylenetetrahydrofolate + Ammonia (R04125, EC 2.1.2.10). Catalysed by glycine cleavage system T protein (aminomethyltransferase): gcvT (AASFL403_02370).
Step 3: Dihydrolipoylprotein <=> Lipoylprotein. Dihydrolipoylprotein + NAD+ <=> Lipoylprotein + NADH + H+ (R03815, EC 1.8.1.4). Catalysed by dihydrolipoyl dehydrogenase: lpdA.
Step 4: From the substrate of step 2: Glycine + Tetrahydrofolate => Ammonia + 5,10-Methylenetetrahydrofolate. Glycine + Tetrahydrofolate + NAD+ <=> 5,10-Methylenetetrahydrofolate + Ammonia + CO2 + NADH + H+ (R01221, EC 1.4.1.27). Catalysed by glycine cleavage system P protein (glycine dehydrogenase) subunit 1: gcvPA; glycine cleavage system P protein (glycine dehydrogenase) subunit 2: gcvPB; dihydrolipoyl dehydrogenase: lpdA; glycine cleavage system T protein (aminomethyltransferase): gcvT; glycine cleavage system H protein: gcvH (AASFL403_02375).

Further reactions:
* Dihydrolipoylprotein => Enzyme N6-(dihydrolipoyl)lysine. Dihydrolipoylprotein + Lipoyl-carrier protein E2 <=> Glycine cleavage system H + Enzyme N6-(dihydrolipoyl)lysine (R12432, EC 2.3.1.204). Catalysed by lipoyl-[GcvH]:protein N-lipoyltransferase: AASFL403_16300.
* Links Enzyme N6-(dihydrolipoyl)lysine + 2-Methylpropanoyl-CoA and [Dihydrolipoyllysine-residue (2-methylpropanoyl)transferase] S-(2-methylpropanoyl)dihydrolipoyllysine. 2-Methylpropanoyl-CoA + Enzyme N6-(dihydrolipoyl)lysine <=> CoA + [Dihydrolipoyllysine-residue (2-methylpropanoyl)transferase] S-(2-methylpropanoyl)dihydrolipoyllysine (R02662, EC 2.3.1.168). Catalysed by 2-oxoisovalerate dehydrogenase E2 component (dihydrolipoyl transacylase): AASFL403_04690.
* Links Enzyme N6-(dihydrolipoyl)lysine + (S)-2-Methylbutanoyl-CoA and [Dihydrolipoyllysine-residue (2-methylpropanoyl)transferase] S-(2-methylbutanoyl)dihydrolipoyllysine. (S)-2-Methylbutanoyl-CoA + Enzyme N6-(dihydrolipoyl)lysine <=> CoA + [Dihydrolipoyllysine-residue (2-methylpropanoyl)transferase] S-(2-methylbutanoyl)dihydrolipoyllysine (R03174, EC 2.3.1.168). Catalysed by 2-oxoisovalerate dehydrogenase E2 component (dihydrolipoyl transacylase): AASFL403_04690.
* Links Enzyme N6-(dihydrolipoyl)lysine + 3-Methylbutanoyl-CoA and [Dihydrolipoyllysine-residue (2-methylpropanoyl)transferase] S-(3-methylbutanoyl)dihydrolipoyllysine. 3-Methylbutanoyl-CoA + Enzyme N6-(dihydrolipoyl)lysine <=> CoA + [Dihydrolipoyllysine-residue (2-methylpropanoyl)transferase] S-(3-methylbutanoyl)dihydrolipoyllysine (R04097, EC 2.3.1.168). Catalysed by 2-oxoisovalerate dehydrogenase E2 component (dihydrolipoyl transacylase): AASFL403_04690.
* 2-Oxoglutarate + Thiamin diphosphate => 3-Carboxy-1-hydroxypropyl-ThPP. 2-Oxoglutarate + Thiamin diphosphate <=> 3-Carboxy-1-hydroxypropyl-ThPP + CO2 (R00621, EC 1.2.4.2). Catalysed by 2-oxoglutarate dehydrogenase E1 component: AASFL403_09540.
* 3-Carboxy-1-hydroxypropyl-ThPP + Enzyme N6-(lipoyl)lysine <=> [Dihydrolipoyllysine-residue succinyltransferase] S-succinyldihydrolipoyllysine + Thiamin diphosphate (R03316, EC 1.2.4.2). Catalysed by 2-oxoglutarate dehydrogenase E1 component: AASFL403_09540.
* Links Thiamin diphosphate + 3-Methyl-2-oxobutanoic acid and 2-Methyl-1-hydroxypropyl-ThPP. 3-Methyl-2-oxobutanoic acid + Thiamin diphosphate <=> 2-Methyl-1-hydroxypropyl-ThPP + CO2 (R07599, EC 1.2.4.4). Catalysed by 2-oxoisovalerate dehydrogenase E1 component subunit alpha: AASFL403_04680; 2-oxoisovalerate dehydrogenase E1 component subunit beta: AASFL403_04685.
* Links 2-Methyl-1-hydroxypropyl-ThPP + Enzyme N6-(lipoyl)lysine and Thiamin diphosphate + [Dihydrolipoyllysine-residue (2-methylpropanoyl)transferase] S-(2-methylpropanoyl)dihydrolipoyllysine. 2-Methyl-1-hydroxypropyl-ThPP + Enzyme N6-(lipoyl)lysine <=> [Dihydrolipoyllysine-residue (2-methylpropanoyl)transferase] S-(2-methylpropanoyl)dihydrolipoyllysine + Thiamin diphosphate (R07600, EC 1.2.4.4). Catalysed by 2-oxoisovalerate dehydrogenase E1 component subunit alpha: AASFL403_04680; 2-oxoisovalerate dehydrogenase E1 component subunit beta: AASFL403_04685.
* Links Thiamin diphosphate + 4-Methyl-2-oxopentanoate and 3-Methyl-1-hydroxybutyl-ThPP. 4-Methyl-2-oxopentanoate + Thiamin diphosphate <=> 3-Methyl-1-hydroxybutyl-ThPP + CO2 (R07601, EC 1.2.4.4). Catalysed by 2-oxoisovalerate dehydrogenase E1 component subunit alpha: AASFL403_04680; 2-oxoisovalerate dehydrogenase E1 component subunit beta: AASFL403_04685.
* Links 3-Methyl-1-hydroxybutyl-ThPP + Enzyme N6-(lipoyl)lysine and Thiamin diphosphate + [Dihydrolipoyllysine-residue (2-methylpropanoyl)transferase] S-(3-methylbutanoyl)dihydrolipoyllysine. 3-Methyl-1-hydroxybutyl-ThPP + Enzyme N6-(lipoyl)lysine <=> [Dihydrolipoyllysine-residue (2-methylpropanoyl)transferase] S-(3-methylbutanoyl)dihydrolipoyllysine + Thiamin diphosphate (R07602, EC 1.2.4.4). Catalysed by 2-oxoisovalerate dehydrogenase E1 component subunit alpha: AASFL403_04680; 2-oxoisovalerate dehydrogenase E1 component subunit beta: AASFL403_04685.
* Links Thiamin diphosphate + (S)-3-Methyl-2-oxopentanoic acid and 2-Methyl-1-hydroxybutyl-ThPP. (S)-3-Methyl-2-oxopentanoic acid + Thiamin diphosphate <=> 2-Methyl-1-hydroxybutyl-ThPP + CO2 (R07603, EC 1.2.4.4). Catalysed by 2-oxoisovalerate dehydrogenase E1 component subunit alpha: AASFL403_04680; 2-oxoisovalerate dehydrogenase E1 component subunit beta: AASFL403_04685.
* Links 2-Methyl-1-hydroxybutyl-ThPP + Enzyme N6-(lipoyl)lysine and Thiamin diphosphate + [Dihydrolipoyllysine-residue (2-methylpropanoyl)transferase] S-(2-methylbutanoyl)dihydrolipoyllysine. 2-Methyl-1-hydroxybutyl-ThPP + Enzyme N6-(lipoyl)lysine <=> [Dihydrolipoyllysine-residue (2-methylpropanoyl)transferase] S-(2-methylbutanoyl)dihydrolipoyllysine + Thiamin diphosphate (R07604, EC 1.2.4.4). Catalysed by 2-oxoisovalerate dehydrogenase E1 component subunit alpha: AASFL403_04680; 2-oxoisovalerate dehydrogenase E1 component subunit beta: AASFL403_04685.
* [Dihydrolipoyllysine-residue succinyltransferase] S-glutaryldihydrolipoyllysine => Enzyme N6-(dihydrolipoyl)lysine + Glutaryl-CoA. Glutaryl-CoA + Enzyme N6-(dihydrolipoyl)lysine <=> CoA + [Dihydrolipoyllysine-residue succinyltransferase] S-glutaryldihydrolipoyllysine (R02571, EC 2.3.1.61). Catalysed by 2-oxoglutarate dehydrogenase E2 component (dihydrolipoamide succinyltransferase): odhB (AASFL403_09535).
* [Dihydrolipoyllysine-residue succinyltransferase] S-succinyldihydrolipoyllysine => Succinyl-CoA + Enzyme N6-(dihydrolipoyl)lysine. Succinyl-CoA + Enzyme N6-(dihydrolipoyl)lysine <=> CoA + [Dihydrolipoyllysine-residue succinyltransferase] S-succinyldihydrolipoyllysine (R02570, EC 2.3.1.61). Catalysed by 2-oxoglutarate dehydrogenase E2 component (dihydrolipoamide succinyltransferase): odhB.
* (R)-Lipoate => Lipoyl-AMP. ATP + (R)-Lipoate <=> Diphosphate + Lipoyl-AMP (R07770, EC 6.3.1.20). Catalysed by lipoate---protein ligase: AASFL403_13160.
* Octanoic acid => [Lipoyl-carrier protein E2]-N6-octanoyl-L-lysine. ATP + Octanoic acid + Lipoyl-carrier protein E2 <=> [Lipoyl-carrier protein E2]-N6-octanoyl-L-lysine + AMP + Diphosphate (R12429, EC 6.3.1.20). Catalysed by lipoate---protein ligase: AASFL403_13160.
* (R)-Lipoate => Lipoylprotein. ATP + (R)-Lipoate + Glycine cleavage system H <=> Lipoylprotein + AMP + Diphosphate (R12433, EC 6.3.1.20). Catalysed by lipoate---protein ligase: AASFL403_13160.
* Dihydrolipoate => Dihydrolipoyl-AMP. ATP + Dihydrolipoate <=> Dihydrolipoyl-AMP + Diphosphate (R12434). Catalysed by lipoate---protein ligase: AASFL403_13160.
* (R)-Lipoate => Enzyme N6-(lipoyl)lysine. ATP + (R)-Lipoate + Lipoyl-carrier protein E2 <=> Enzyme N6-(lipoyl)lysine + AMP + Diphosphate (R12449, EC 6.3.1.20). Catalysed by lipoate---protein ligase: AASFL403_13160.

Name of this pathway: Lipoic acid metabolism - Paenibacillus nuruki
KEGG pathway pnk00785
Class: Metabolism > Metabolism of cofactors and vitamins

Modules complete in this genome:
* Glycine cleavage system (M00621)
* Pyruvate oxidation, pyruvate => acetyl-CoA (M00307)
* Lipoic acid biosynthesis, plants and bacteria, octanoyl-ACP => dihydrolipoyl-E2/H (M00881)
